Pathway: TGF-beta signaling pathway - Eurytemora carolleeae
KEGG pathway eaf04350
Organism: Eurytemora carolleeae (Eukaryotes > Animals > other Arthropods > Crustaceans)
Projected from a reference pathway through KEGG orthologs, so not all of it need apply to this organism.
Class: Environmental Information Processing > Signal transduction

Interactions and regulation (reference wiring, genes placed by orthology)
tkv/sax/111708102 [BMPR1B] activates Mad by phosphorylation.
tkv/sax/111708102 [BMPR1B] binds fra.
Mad activates 111707971 [SMAD4]/111710317 [SMAD4].
111699319 [ERK]/111718072 [ERK] inhibits Mad and 111696358 [SMAD3]/111704855 [SMAD3].
111696358 [SMAD3]/111704855 [SMAD3] activates 111707971 [SMAD4]/111710317 [SMAD4].
111704882 [TMEM53]/111715240 [TMEM53] inhibits Mad.
MAN1 inhibits Mad and 111696358 [SMAD3]/111704855 [SMAD3].
111702296 [TGFBR1]/111704787 [TGFBR1] activates 111696358 [SMAD3]/111704855 [SMAD3] by phosphorylation.
Dad/111706415 [SMAD6] inhibits 111696358 [SMAD3]/111704855 [SMAD3] and Mad.
Dad/111706415 [SMAD6] binds 111711158 [SMURF].
111711158 [SMURF] inhibits 111702296 [TGFBR1]/111704787 [TGFBR1].
Sara dissociates from 111696358 [SMAD3]/111704855 [SMAD3].
The complex of 111707971 [SMAD4]/111710317 [SMAD4] + 111696358 [SMAD3]/111704855 [SMAD3] activates the complex of Dp + E2f2 + 111712706 [RBL1].
The complex of Dp + E2f2 + 111712706 [RBL1] represses expression of 111698550 [MYC]/111698610 [MYC]/111712953 [MYC].
The complex of 111702527 [SKP1] + Roc1a inhibits 111696358 [SMAD3]/111704855 [SMAD3].
111698864 [SKI] binds the complex of HDAC1 + Sin3A.
The complex of 111698864 [SKI] + HDAC1 + Sin3A inhibits 111707971 [SMAD4]/111710317 [SMAD4].
111698594 [TGIF1]/111707549 [TGIF1] inhibits 111696358 [SMAD3]/111704855 [SMAD3].
sax activates 111696358 [SMAD3]/111704855 [SMAD3] by phosphorylation.
111701969 [PPP2R1] group (111701969 [PPP2R1], 111703469 [PPP2R1], 111708654 [PPP2C], 111709432 [PPP2C]) activates 111703025 [RPS6KB]/111715226 [RPS6KB] by dephosphorylation.
The complex of 111707971 [SMAD4]/111710317 [SMAD4] + 111696358 [SMAD3]/111704855 [SMAD3] induces expression of Ptx1.

Genes
sog (111714017): dorsal-ventral patterning protein Sog [K04657]
111705264: noggin-2 [K04658]
111713525: sushi, von Willebrand factor type A, EGF and pentraxin domain-containing protein 1 isoform X1 [K06825]
111708102: bone morphogenetic protein receptor type-1B [K13578; EC 2.7.11.30]
tkv (111709543): bone morphogenetic protein receptor type-1B [K13578; EC 2.7.11.30]
sax (111718372): activin receptor type-1 isoform X1 [K04675; EC 2.7.11.30]
fra (111697152): neogenin [K06766]
111702296: TGF-beta receptor type-1 [K04674; EC 2.7.11.30]
111704787: TGF-beta receptor type-1 [K04674; EC 2.7.11.30]
put (111707021): activin receptor type-2A [K13596; EC 2.7.11.30]
Mad (111700387): protein mothers against dpp [K04676]
111696358: mothers against decapentaplegic homolog 3 [K23605]
111704855: mothers against decapentaplegic homolog 3 [K23605]
111707971: mothers against decapentaplegic homolog 4 [K04501]
111710317: mothers against decapentaplegic homolog 4 [K04501]
111706415: mothers against decapentaplegic homolog 6 [K04677]
Dad (111706440): mothers against decapentaplegic homolog 6 [K04677]
111711158: E3 ubiquitin-protein ligase SMURF2 [K04678; EC 2.3.2.26]
Sara (111698077): zinc finger FYVE domain-containing protein 9 [K04679]
Roc1a (111714026): RING-box protein 1A [K03868; EC 2.3.2.32]
111702527: S-phase kinase-associated protein 1 [K03094]
111699319: mitogen-activated protein kinase 1 [K04371; EC 2.7.11.24]
111718072: mitogen-activated protein kinase 1 isoform X1 [K04371; EC 2.7.11.24]
111704882: transmembrane protein 53-like isoform X1 [K28359]
111715240: transmembrane protein 53-A [K28359]
MAN1 (111702447): inner nuclear membrane protein Man1 [K19410]
Rho1 (111704179): ras-like GTP-binding protein Rho1 [K04513]
111705000: rho-related GTP-binding protein RhoA-D isoform X1 [K04513]
111713717: ras-like GTP-binding protein rhoA isoform X1 [K04513]
111701969: serine/threonine-protein phosphatase 2A 65 kDa regulatory subunit A alpha isoform [K03456]
111703469: serine/threonine-protein phosphatase 2A 65 kDa regulatory subunit A alpha isoform isoform X1 [K03456]
111708654: serine/threonine-protein phosphatase 2A catalytic subunit beta isoform isoform X1 [K04382; EC 3.1.3.16]
111709432: serine/threonine-protein phosphatase 2A catalytic subunit beta isoform [K04382; EC 3.1.3.16]
111703025: ribosomal protein S6 kinase beta-1 isoform X1 [K04688; EC 2.7.11.1]
111715226: LOW QUALITY PROTEIN: ribosomal protein S6 kinase beta-1-like [K04688; EC 2.7.11.1]
111712706: retinoblastoma-like protein 1 [K04681]
E2f2 (111709675): transcription factor E2F5 [K04682]
Dp (111702292): transcription factor Dp-1 [K04683]
nej (111704063): CREB-binding protein isoform X1 [K04498; EC 2.3.1.48]
111698864: ski-like protein [K26503]
Sin3A (111707155): paired amphipathic helix protein Sin3b [K11644]
HDAC1 (111699846): histone deacetylase 1 [K06067; EC 3.5.1.98]
111698594: homeobox protein TGIF1 [K19383]
111707549: homeobox protein TGIF2 [K19383]
111698550: transcriptional regulator Myc [K04377]
111698610: myc proto-oncogene protein [K04377]
111712953: myc protein [K04377]
Ptx1 (111694739): pituitary homeobox x isoform X1 [K04686]
Smr (111703916): nuclear receptor corepressor 1
111708776: fibrillin-2-like
111712663: thrombospondin type-1 domain-containing protein 4
